# Folate biosynthesis - Puccinia striiformis f. sp. tritici (wheat yellow rust fungus)
KEGG pathway pstr00790
Organism: Puccinia striiformis f. sp. tritici (wheat yellow rust fungus) (Eukaryotes > Fungi > Basidiomycetes > Pucciniomycetes)
Derived from the reference map by orthology, which does not show that the pathway is active here.
Class: Metabolism > Metabolism of cofactors and vitamins

[Tetrahydrofolate biosynthesis, GTP => THF (module M00126, partly present)]
1) GTP => Formamidopyrimidine nucleoside triphosphate. GTP + H2O <=> Formamidopyrimidine nucleoside triphosphate (R00428, EC 3.5.4.16). Catalysed by GTP cyclohydrolase IA: Pst134EA_000350.
2) Formamidopyrimidine nucleoside triphosphate => 2,5-Diaminopyrimidine nucleoside triphosphate. Formamidopyrimidine nucleoside triphosphate + H2O <=> 2,5-Diaminopyrimidine nucleoside triphosphate + Formate (R05046, EC 3.5.4.16). Catalysed by GTP cyclohydrolase IA: Pst134EA_000350.
3) 2,5-Diaminopyrimidine nucleoside triphosphate <=> 2,5-Diamino-6-(5'-triphosphoryl-3',4'-trihydroxy-2'-oxopentyl)-amino-4-oxopyrimidine (R05048, EC 3.5.4.16). Catalysed by GTP cyclohydrolase IA: Pst134EA_000350.
4) 2,5-Diamino-6-(5'-triphosphoryl-3',4'-trihydroxy-2'-oxopentyl)-amino-4-oxopyrimidine => 7,8-Dihydroneopterin 3'-triphosphate. 7,8-Dihydroneopterin 3'-triphosphate + H2O <=> 2,5-Diamino-6-(5'-triphosphoryl-3',4'-trihydroxy-2'-oxopentyl)-amino-4-oxopyrimidine (R04639, EC 3.5.4.16). Catalysed by GTP cyclohydrolase IA: Pst134EA_000350.
5) 7,8-Dihydroneopterin 3'-triphosphate => Dihydroneopterin phosphate. Reaction R04638. No gene is listed for this step.
6) Dihydroneopterin phosphate => 7,8-Dihydroneopterin. Reaction R04621. No gene is listed for this step.
- Alternative to steps 5-6: 7,8-Dihydroneopterin 3'-triphosphate => 7,8-Dihydroneopterin. 7,8-Dihydroneopterin 3'-triphosphate + 3 H2O <=> 7,8-Dihydroneopterin + 3 Orthophosphate (R04620, EC 3.1.3.1). Catalysed by alkaline phosphatase: Pst134EA_015573, Pst134EA_015582; alkaline phosphatase D: Pst134EA_002866.
7) 7,8-Dihydroneopterin => 6-(Hydroxymethyl)-7,8-dihydropterin. Reaction R03504. No gene is listed for this step.
8) 6-(Hydroxymethyl)-7,8-dihydropterin => 6-Hydroxymethyl-7,8-dihydropterin diphosphate. ATP + 6-(Hydroxymethyl)-7,8-dihydropterin <=> AMP + 6-Hydroxymethyl-7,8-dihydropterin diphosphate (R03503, EC 2.7.6.3). Catalysed by 2-amino-4-hydroxy-6-hydroxymethyldihydropteridine diphosphokinase / dihydropteroate synthase: Pst134EA_007376, Pst134EA_007382.
9) From the product of step 7: 6-(Hydroxymethyl)-7,8-dihydropterin => Dihydropteroate. 6-(Hydroxymethyl)-7,8-dihydropterin + 4-Aminobenzoate <=> Dihydropteroate + H2O (R03066, EC 2.5.1.15). Catalysed by 2-amino-4-hydroxy-6-hydroxymethyldihydropteridine diphosphokinase / dihydropteroate synthase: Pst134EA_007376, Pst134EA_007382.
10) From the product of step 8: 6-Hydroxymethyl-7,8-dihydropterin diphosphate => Dihydropteroate. 6-Hydroxymethyl-7,8-dihydropterin diphosphate + 4-Aminobenzoate <=> Diphosphate + Dihydropteroate (R03067, EC 2.5.1.15). Catalysed by 2-amino-4-hydroxy-6-hydroxymethyldihydropteridine diphosphokinase / dihydropteroate synthase: Pst134EA_007376, Pst134EA_007382.
11) Dihydropteroate => Dihydrofolate. ATP + Dihydropteroate + L-Glutamate <=> ADP + Orthophosphate + Dihydrofolate (R02237, EC 6.3.2.12, 6.3.2.17). Catalysed by folylpolyglutamate synthase: Pst134EA_020701; dihydrofolate synthase: Pst134EA_009681.
12) Dihydrofolate <=> Tetrahydrofolate. Tetrahydrofolate + NAD+ <=> Dihydrofolate + NADH + H+ (R00936, EC 1.5.1.3). Catalysed by dihydrofolate reductase: Pst134EA_029217. Alternatively: Tetrahydrofolate + NADP+ <=> Dihydrofolate + NADPH + H+ (R00939, EC 1.5.1.3). Catalysed by dihydrofolate reductase: Pst134EA_029217.

[Further reactions]
- GTP => 2,5-Diamino-6-(5-phospho-D-ribosylamino)pyrimidin-4(3H)-one. GTP + 4 H2O <=> Formate + 2,5-Diamino-6-(5-phospho-D-ribosylamino)pyrimidin-4(3H)-one + 2 Orthophosphate (R00425, EC 3.5.4.25). Catalysed by GTP cyclohydrolase II: Pst134EA_002843.
- Dihydrofolate <=> Folate. Dihydrofolate + NAD+ <=> Folate + NADH + H+ (R02235, EC 1.5.1.3). Catalysed by dihydrofolate reductase: Pst134EA_029217.
- Folate => Tetrahydrofolate. Tetrahydrofolate + 2 NAD+ <=> Folate + 2 NADH + 2 H+ (R00937, EC 1.5.1.3). Catalysed by dihydrofolate reductase: Pst134EA_029217.
- Tetrahydrofolate <=> THF-L-glutamate. ATP + Tetrahydrofolate + L-Glutamate <=> ADP + Orthophosphate + THF-L-glutamate (R00942, EC 6.3.2.17). Catalysed by folylpolyglutamate synthase: Pst134EA_020701.
- Folate => Tetrahydrofolate. Tetrahydrofolate + 2 NADP+ <=> Folate + 2 NADPH + 2 H+ (R00940, EC 1.5.1.3). Catalysed by dihydrofolate reductase: Pst134EA_029217.
- Dihydrofolate <=> Folate. Dihydrofolate + NADP+ <=> Folate + NADPH + H+ (R02236, EC 1.5.1.3). Catalysed by dihydrofolate reductase: Pst134EA_029217.
- 7,8-Dihydrobiopterin => Tetrahydrobiopterin. Tetrahydrobiopterin + NADP+ <=> 7,8-Dihydrobiopterin + NADPH + H+ (R11765, EC 1.5.1.3). Catalysed by dihydrofolate reductase: Pst134EA_029217.
- Molybdoenzyme molybdenum cofactor => Thio-molybdenum cofactor. Molybdoenzyme molybdenum cofactor + L-Cysteine + Reduced acceptor + H+ <=> Thio-molybdenum cofactor + L-Alanine + H2O + Acceptor (R11583, EC 2.8.1.9). Catalysed by molybdenum cofactor sulfurtransferase: Pst134EA_015644.
- Chorismate => 4-Amino-4-deoxychorismate. Chorismate + L-Glutamine <=> 4-Amino-4-deoxychorismate + L-Glutamate (R01716, EC 2.6.1.85). Catalysed by para-aminobenzoate synthetase: Pst134EA_009249.
- 4-Amino-4-deoxychorismate => 4-Aminobenzoate. 4-Amino-4-deoxychorismate <=> 4-Aminobenzoate + Pyruvate (R05553, EC 4.1.3.38). Catalysed by 4-amino-4-deoxychorismate lyase: Pst134EA_022626.
- THF-polyglutamate <=> THF-polyglutamate. ATP + THF-polyglutamate(n) + L-Glutamate <=> ADP + Orthophosphate + THF-polyglutamate(n+1) (R04241, EC 6.3.2.17). Catalysed by folylpolyglutamate synthase: Pst134EA_020701.

[Other genes on the map]
- [EC:3.1.3.1]
